Organism: Metallosphaera sedula. Proteins placed by automatic annotation (unreviewed entries).

Member: ribonucleoside-diphosphate reductase (EC 1.17.4.1). Genes: DFR88_09655 (A0A4D8S7C1)
  a 2'-deoxyribonucleoside 5'-diphosphate + [thioredoxin]-disulfide + H2O = a ribonucleoside 5'-diphosphate + [thioredoxin]-dithiol [RHEA:23252]

Pathway: DNA replication (genetic information processing) in Metallosphaera sedula.
